Organism: Gimesia aquarii. Proteins placed by automatic annotation (unreviewed entries).

Member: dTDP-4-dehydrorhamnose 3,5-epimerase (EC 5.1.3.13). Genes: rmlC (V202x_38700, A0A517WYX4)
  dTDP-4-dehydro-6-deoxy-alpha-D-glucose = dTDP-4-dehydro-beta-L-rhamnose [RHEA:16969]
Member: dTDP-4-dehydrorhamnose reductase (EC 1.1.1.133). Genes: strL (V202x_14940, A0A517WSA1)
  dTDP-beta-L-rhamnose + NADP(+) = dTDP-4-dehydro-beta-L-rhamnose + NADPH + H(+) [RHEA:21796]

Pathway: dTDP-L-rhamnose biosynthesis (carbohydrate biosynthesis) in Gimesia aquarii.
